Organism: Candidatus Galacturonatibacter soehngenii. Proteins placed by automatic annotation (unreviewed entries).

Sub-pathway: S-adenosyl-L-methionine from L-methionine
Step 1 of 1: methionine adenosyltransferase (EC 2.5.1.6). Genes: metK (F7O84_13780, A0A7V7QL34)
  L-methionine + ATP + H2O = S-adenosyl-L-methionine + phosphate + diphosphate [RHEA:21080]

Pathway: S-adenosyl-L-methionine biosynthesis (amino-acid biosynthesis) in Candidatus Galacturonatibacter soehngenii.
